# Phosphonate and phosphinate metabolism - Pseudomonas cavernae
KEGG pathway pcav00440
Organism: Pseudomonas cavernae (Prokaryotes > Bacteria > other Gammaproteobacteria > Pseudomonas)
Derived from the reference map by orthology, which does not show that the pathway is active here.
Only part of this genome's gene assignments is listed here.
Class: Metabolism > Metabolism of other amino acids

Reactions
Phosphonoacetaldehyde => Acetaldehyde. Phosphonoacetaldehyde + H2O <=> Acetaldehyde + Orthophosphate (R00747, EC 3.11.1.1). Catalysed by phosphonoacetaldehyde hydrolase: D3880_19645.
2-Aminoethylphosphonate => Phosphonoacetaldehyde. 2-Aminoethylphosphonate + Pyruvate <=> Phosphonoacetaldehyde + L-Alanine (R04152, EC 2.6.1.37). Catalysed by 2-aminoethylphosphonate-pyruvate transaminase: D3880_19635.
N-Monomethyl-2-aminoethylphosphonate => Phosphonoacetaldehyde. N-Monomethyl-2-aminoethylphosphonate + Oxygen + H2O <=> Phosphonoacetaldehyde + Methylamine + Hydrogen peroxide (R13384, EC 1.5.3.27). Catalysed by 2-(methylaminoethyl)phosphonate oxidase: D3880_01200.
(2-Amino-1-hydroxyethyl)phosphonate => Glycine. (2-Amino-1-hydroxyethyl)phosphonate + Oxygen <=> Glycine + Orthophosphate (R10722, EC 1.13.11.78). Catalysed by 2-amino-1-hydroxyethylphosphonate dioxygenase (glycine-forming): D3880_01205.
2-Aminoethylphosphonate => Phosphonoacetaldehyde. 2-Aminoethylphosphonate + Oxygen + H2O <=> Phosphonoacetaldehyde + Ammonia + Hydrogen peroxide (R13389, EC 1.5.3.27). Catalysed by 2-(methylaminoethyl)phosphonate oxidase: D3880_01200.
